Organism: Actinidia chinensis
Source: MapMan bin assignment (PLAZA 5.0)

Biosynthesis (191):
Actinidia00057, Actinidia00145, Actinidia00185, Actinidia00406, Actinidia00416, Actinidia00541, Actinidia00549, Actinidia00586, Actinidia00653, Actinidia00700, Actinidia01077, Actinidia01593, Actinidia01643, Actinidia01960, Actinidia03028, Actinidia03057, Actinidia03218, Actinidia03377, Actinidia03569, Actinidia03749, Actinidia03753, Actinidia03939, Actinidia04062, Actinidia04187, Actinidia04312,
Actinidia04423, Actinidia04512, Actinidia04513, Actinidia04733, Actinidia04825, Actinidia05020, Actinidia05025, Actinidia05292, Actinidia05298, Actinidia05329, Actinidia05427, Actinidia05509, Actinidia05744, Actinidia05758, Actinidia05854, Actinidia05871, Actinidia06117, Actinidia06202, Actinidia06664, Actinidia06950, Actinidia07339, Actinidia07590, Actinidia08141, Actinidia08478, Actinidia08952,
Actinidia09095, Actinidia09690, Actinidia09819, Actinidia09917, Actinidia10237, Actinidia10274, Actinidia10445, Actinidia10742, Actinidia10839, Actinidia10971, Actinidia11087, Actinidia11088, Actinidia11178, Actinidia11426, Actinidia11733, Actinidia11954, Actinidia12250, Actinidia12400, Actinidia12430, Actinidia12680, Actinidia12693, Actinidia12694, Actinidia12896, Actinidia13022, Actinidia13127,
Actinidia13128, Actinidia13659, Actinidia13892, Actinidia13927, Actinidia14128, Actinidia14156, Actinidia14607, Actinidia14627, Actinidia15623, Actinidia16044, Actinidia16126, Actinidia16361, Actinidia16425, Actinidia17319, Actinidia17383, Actinidia17385, Actinidia17421, Actinidia17845, Actinidia17846, Actinidia17880, Actinidia17992, Actinidia18227, Actinidia18403, Actinidia18769, Actinidia18830,
Actinidia19282, Actinidia19546, Actinidia19555, Actinidia19758, Actinidia19978, Actinidia21135, Actinidia21260, Actinidia21748, Actinidia21836, Actinidia21859, Actinidia22123, Actinidia22660, Actinidia22954, Actinidia23225, Actinidia23496, Actinidia24075, Actinidia24180, Actinidia24916, Actinidia25156, Actinidia25227, Actinidia25324, Actinidia25400, Actinidia25438, Actinidia25568, Actinidia25590,
Actinidia25700, Actinidia25960, Actinidia26155, Actinidia26229, Actinidia26230, Actinidia26240, Actinidia26710, Actinidia26742, Actinidia26839, Actinidia26906, Actinidia27522, Actinidia27843, Actinidia27969, Actinidia28046, Actinidia28173, Actinidia28717, Actinidia28866, Actinidia29257, Actinidia29690, Actinidia29814, Actinidia29918, Actinidia30232, Actinidia30419, Actinidia31515, Actinidia31954,
Actinidia32087, Actinidia32170, Actinidia32179, Actinidia32382, Actinidia32841, Actinidia33079, Actinidia33461, Actinidia33569, Actinidia33817, Actinidia33842, Actinidia34623, Actinidia34688, Actinidia35201, Actinidia35245, Actinidia35327, Actinidia35344, Actinidia35840, Actinidia35902, Actinidia35951, Actinidia36099, Actinidia36412, Actinidia36617, Actinidia36618, Actinidia36724, Actinidia36959,
Actinidia37483, Actinidia37484, Actinidia37713, Actinidia37721, Actinidia37801, Actinidia38249, Actinidia38464, Actinidia38848, Actinidia39012, Actinidia39173, Actinidia39245, Actinidia39586, Actinidia40012, Actinidia40120, Actinidia40147, Actinidia40148

Degradation (68):
Actinidia01648, Actinidia02403, Actinidia02514, Actinidia03432, Actinidia03648, Actinidia04062, Actinidia04916, Actinidia06403, Actinidia06991, Actinidia07011, Actinidia07685, Actinidia08826, Actinidia09037, Actinidia09928, Actinidia10237, Actinidia10521, Actinidia11009, Actinidia11010, Actinidia11097, Actinidia11686, Actinidia11715, Actinidia11881, Actinidia11954, Actinidia12245, Actinidia12258,
Actinidia12766, Actinidia16015, Actinidia16232, Actinidia17623, Actinidia17740, Actinidia17868, Actinidia18108, Actinidia18777, Actinidia18784, Actinidia19282, Actinidia19577, Actinidia21342, Actinidia22421, Actinidia22856, Actinidia23704, Actinidia23819, Actinidia24085, Actinidia24476, Actinidia24721, Actinidia26862, Actinidia27081, Actinidia29500, Actinidia30459, Actinidia30974, Actinidia31179,
Actinidia31303, Actinidia31411, Actinidia31505, Actinidia33250, Actinidia33489, Actinidia33515, Actinidia33687, Actinidia34518, Actinidia34748, Actinidia35161, Actinidia36293, Actinidia36412, Actinidia37649, Actinidia38173, Actinidia39324, Actinidia39606, Actinidia39894, Actinidia40296

Racemization (3):
Actinidia00743 Actinidia27390 Actinidia00742

MapMan bin: Amino acid metabolism
Identifier: 4
Child terms with annotated genes: Amino acid metabolism > biosynthesis (191); Amino acid metabolism > degradation (68); Amino acid metabolism > amino acid racemization (3)
